Pathway: Tetracycline biosynthesis - Streptomyces moderatus
KEGG pathway smod00253
Organism: Streptomyces moderatus (Prokaryotes > Bacteria > Actinomycetota > Streptomyces)
Genes are placed on KEGG's reference pathway by orthology. The organism may not use every step.
Only part of this genome's gene assignments is listed here.
Class: Metabolism > Metabolism of terpenoids and polyketides

## Reactions
18-Carbamoyl-3,5,7,9,11,13,15,17-octaoxooctadecanoyl-[acp] => C-9 Reduced nonaketamide. 18-Carbamoyl-3,5,7,9,11,13,15,17-octaoxooctadecanoyl-[acp] + NADPH + H+ <=> C-9 Reduced nonaketamide + NADP+ (R06642, EC 1.1.1.-). Catalysed by ketoreductase: fabG (POD33_14405).
